Organism: Glycine soja. Proteins placed by automatic annotation (unreviewed entries).

Sub-pathway: lanosterol from farnesyl diphosphate
Step 1 of 3: squalene synthase (EC 2.5.1.21). Genes: D0Y65_033291 (A0A445HKJ4), D0Y65_029621 (A0A445I052)
  2 (2E,6E)-farnesyl diphosphate + NADPH + H(+) = squalene + 2 diphosphate + NADP(+) [RHEA:32295]
  2 (2E,6E)-farnesyl diphosphate + NADH + H(+) = squalene + 2 diphosphate + NAD(+) [RHEA:32299]
Step 1 of 3: squalene synthase (EC 2.5.1.21). Genes: D0Y65_033291 (A0A445HKB9), D0Y65_029621 (A0A445I192)
  2 (2E,6E)-farnesyl diphosphate + NADH + H(+) = squalene + 2 diphosphate + NAD(+) [RHEA:32299]
  2 (2E,6E)-farnesyl diphosphate + NADPH + H(+) = squalene + 2 diphosphate + NADP(+) [RHEA:32295]
Step 2 of 3: squalene monooxygenase (EC 1.14.14.17). Genes: D0Y65_019780 (A0A0B2SMP9), D0Y65_048202 (A0A445FS71), D0Y65_046760 (A0A445GAQ4), D0Y65_040116 (A0A445GQ61), D0Y65_038152 (A0A445H3V0), D0Y65_031758 (A0A445I9V5), D0Y65_018284 (A0A445JYJ1), D0Y65_013768 (A0A445K520), D0Y65_008792 (A0A445KVP6), D0Y65_008794 (A0A445KVQ4), D0Y65_008795 (A0A445KVT6)
  squalene + reduced [NADPH--hemoprotein reductase] + O2 = (S)-2,3-epoxysqualene + oxidized [NADPH--hemoprotein reductase] + H2O + H(+) [RHEA:25282]

Pathway: lanosterol biosynthesis (terpene metabolism) in Glycine soja.
